Organism: Acer truncatum
Source: MapMan bin assignment (PLAZA 5.0)

Component FtsZ1 (2):
Atru.chr2.3561, Atru.chr2.3541

Component FtsZ2 (1):
Atru.chr8.1549

MapMan bin: Cell cycle organisation > organelle division > plastid division > FtsZ prokaryotic-tubulin filaments
Identifier: 13.6.1.1
Parent bin: Cell cycle organisation > organelle division > plastid division
Child terms with annotated genes: Cell cycle organisation > organelle division > plastid division > FtsZ prokaryotic-tubulin filaments > component FtsZ1 (2); Cell cycle organisation > organelle division > plastid division > FtsZ prokaryotic-tubulin filaments > component FtsZ2 (1)
